Degradation of flavonoids - Microbacterium lemovicicum
KEGG pathway mlv00946
Organism: Microbacterium lemovicicum (Prokaryotes > Bacteria > Actinomycetota > Microbacterium)
The steps and any description are KEGG's general ones. This genome's genes are matched to them by orthology.
Class: Metabolism > Biosynthesis of other secondary metabolites

Flavonoids are polyphenolic compounds with the C6-C3-C6 skeleton structure. Natural flavonoids, including their O-glycoside and C-glycoside forms, are synthesized as plant secondary metabolites and thus ubiquitously found in foods of plant origin. Because of the potential health benefits of dietary flavonoids, there has been much interest in characterizing the involvement of gut microbiome and identifying key metabolites and their interactions. For example, equol metabolized from soy products is known to have estrogenic activity.

Reactions:
* Daidzin => Daidzein. Daidzin + H2O <=> Daidzein + beta-D-Glucose (R13051, EC 3.2.1.21). Catalysed by beta-glucosidase: CVS47_00167, CVS47_02125; beta-glucosidase: bglA (CVS47_00113), bglB_1 (CVS47_02831).
* Genistin => Genistein. Genistin + H2O <=> Genistein + beta-D-Glucose (R13052, EC 3.2.1.21). Catalysed by beta-glucosidase: CVS47_00167, CVS47_02125; beta-glucosidase: bglA, bglB_1.
* Rutin => Isoquercitrin. Rutin + H2O <=> Isoquercitrin + beta-L-Rhamnose (R13063, EC 3.2.1.40). Catalysed by alpha-L-rhamnosidase: CVS47_02832, CVS47_02883, CVS47_02913.
* Isoquercitrin => Quercetin. Isoquercitrin + H2O <=> Quercetin + beta-D-Glucose (R13065, EC 3.2.1.21). Catalysed by beta-glucosidase: CVS47_00167, CVS47_02125; beta-glucosidase: bglA, bglB_1.
* Naringin => Naringenin 7-O-beta-D-glucoside. Naringin + H2O <=> Naringenin 7-O-beta-D-glucoside + beta-L-Rhamnose (R13064, EC 3.2.1.40). Catalysed by alpha-L-rhamnosidase: CVS47_02832, CVS47_02883, CVS47_02913.
* Naringenin 7-O-beta-D-glucoside => Naringenin. Naringenin 7-O-beta-D-glucoside + H2O <=> Naringenin + beta-D-Glucose (R13081, EC 3.2.1.21). Catalysed by beta-glucosidase: CVS47_00167, CVS47_02125; beta-glucosidase: bglA, bglB_1.

Other genes on the map:
* bglB_2 (CVS47_02880): Thermostable beta-glucosidase
